A KEGG organism pathway
Organism: Camelus ferus (Wild Bactrian camel) (Eukaryotes > Animals > Mammals > Artiodactyla)
The steps and any description are KEGG's general ones. This genome's genes are matched to them by orthology.

Interactions and regulation (reference wiring, genes placed by orthology):
  IFNG activates PSME1 group (PSME1, PSME2, PSME3, 102509934 [PSME2], 102524056 [PSME3], 116658678 [PSME3]).
  TNF activates PSME1 group.
  TAPBP binds 102504730 [MHC1] group (102504730 [MHC1], 102507402 [MHC1], 102508006 [MHC1], 102516242 [MHC1], 102517613 [MHC1], 106730534 [MHC1], 116658362 [MHC1], 116658363 [MHC1]) and TAP1/TAP2.
  102504730 [MHC1] group changes state to 102504730 [MHC1] group.
  102504730 [MHC1] group activates 102514844 [TRAV] and 102512731 [KLRD1]/102521616 [KLRC1]/102513525 [KIR3DL].
  CD8A/CD8B binds 102504730 [MHC1] group.
  LGMN activates CD74.
  CD74 changes state to CD74.
  CTSB group (CTSB, CTSL, CTSV, CTSS) activates CD74.
  102504915 [MHC2] group (102504915 [MHC2], 102505185 [MHC2], 102505437 [MHC2], 102505705 [MHC2], 102505959 [MHC2], 102506463 [MHC2], 102518427 [MHC2], 102518654 [MHC2], 102518911 [MHC2], 102519145 [MHC2], 102520356 [MHC2], 102520825 [MHC2], 102521074 [MHC2], 106728450 [MHC2]) activates CD74.
  CD4 binds 102504915 [MHC2] group.
  102504915 [MHC2] group activates 102514844 [TRAV].
  CIITA activates RFX5/RFXANK/RFXAP, CREB1 and NFYA/NFYB/NFYC.
  102504915 [MHC2] group changes state to 102504915 [MHC2] group.

Genes:
  CTSB (102522938): cathepsin B isoform X1 [K01363; EC 3.4.22.1]
  CTSL (102513187): cathepsin L1 [K01365; EC 3.4.22.15]
  CTSV (102515353): cathepsin L2 [K01365; EC 3.4.22.15]
  CTSS (102510939): cathepsin S isoform X1 [K01368; EC 3.4.22.27]
  LGMN (102509831): LOW QUALITY PROTEIN: legumain [K01369; EC 3.4.22.34]
  TNF (102510424): tumor necrosis factor [K03156]
  HSPA6 (102516558): heat shock 70 kDa protein 6 [K03283]
  HSPA1L (102517440): heat shock 70 kDa protein 1-like isoform X2 [K03283]
  102517682: heat shock 70 kDa protein 1B [K03283]
  HSPA8 (102521559): heat shock cognate 71 kDa protein [K03283]
  116658237: heat shock 70 kDa protein 1B [K03283]
  HSP90AA1 (102516141): heat shock protein HSP 90-alpha isoform X1 [K04079]
  HSP90AB1 (102516313): heat shock protein HSP 90-beta [K04079]
  IFNG (102504614): interferon gamma [K04687]
  TAP1 (102506212): antigen peptide transporter 1 [K05653; EC 7.4.2.14]
  TAP2 (102519383): antigen peptide transporter 2 [K05654; EC 7.4.2.14]
  CREB1 (102508765): cyclic AMP-responsive element-binding protein 1 isoform X1 [K05870]
  CD4 (102506854): T-cell surface glycoprotein CD4 [K06454]
  CD8A (102503671): T-cell surface glycoprotein CD8 alpha chain [K06458]
  CD8B (102524436): T-cell surface glycoprotein CD8 beta chain [K06459]
  CD74 (102514935): HLA class II histocompatibility antigen gamma chain isoform X1 [K06505]
  102512731: natural killer cells antigen CD94 isoform X2 [K06516]
  102521616: LOW QUALITY PROTEIN: NKG2-A/NKG2-B type II integral membrane protein-like [K06541]
  PSME1 (102505818): proteasome activator subunit 1 (PA28 alpha) [K06696]
  102509934: proteasome activator subunit 2 (PA28 beta) [K06697]
  PSME2 (102519662): proteasome activator subunit 2 (PA28 beta) [K06697]
  PSME3 (102515295): proteasome activator complex subunit 3 [K06698]
  102524056: LOW QUALITY PROTEIN: proteasome activator complex subunit 3-like [K06698]
  116658678: proteasome activator complex subunit 3-like [K06698]
  102504730: patr class I histocompatibility antigen, B-1 alpha chain isoform X1 [K06751]
  102507402: H-2 class I histocompatibility antigen, Q10 alpha chain [K06751]
  102508006: BOLA class I histocompatibility antigen, alpha chain BL3-7 isoform X1 [K06751]
  102516242: HLA class I histocompatibility antigen, B alpha chain-like isoform X1 [K06751]
  102517613: patr class I histocompatibility antigen, A-126 alpha chain-like isoform X1 [K06751]
  106730534: saoe class I histocompatibility antigen, A alpha chain-like isoform X1 [K06751]
  116658362: BOLA class I histocompatibility antigen, alpha chain BL3-7-like isoform X1 [K06751]
  116658363: LOW QUALITY PROTEIN: class I histocompatibility antigen, Gogo-B*0102 alpha chain-like [K06751]
  102504915: HLA class II histocompatibility antigen, DP beta 1 chain [K06752]
  102505185: HLA class II histocompatibility antigen, DP alpha 1 chain [K06752]
  102505437: HLA class II histocompatibility antigen, DO alpha chain [K06752]
  102505705: HLA class II histocompatibility antigen, DM alpha chain isoform X1 [K06752]
  102505959: HLA class II histocompatibility antigen, DM beta chain [K06752]
  102506463: LOW QUALITY PROTEIN: boLa class II histocompatibility antigen, DQB*0101 beta chain [K06752]
  102518427: HLA class II histocompatibility antigen, DRB1 beta chain isoform X2 [K06752]
  102518654: DLA class II histocompatibility antigen, DR-1 beta chain-like [K06752]
  102518911: SLA class II histocompatibility antigen, DQ haplotype D alpha chain [K06752]
  102519145: HLA class II histocompatibility antigen, DO beta chain [K06752]
  102520356: mamu class II histocompatibility antigen, DR alpha chain [K06752]
  102520825: LOW QUALITY PROTEIN: SLA class II histocompatibility antigen, DQ haplotype D alpha chain-like [K06752]
  102521074: DLA class II histocompatibility antigen, DR-1 beta chain [K06752]
  106728450: SLA class II histocompatibility antigen, DQ haplotype C beta chain-like [K06752]
  102513525: LOW QUALITY PROTEIN: putative killer cell immunoglobulin-like receptor like protein KIR3DP1 [K07980]
  CANX (102520155): calnexin [K08054]
  B2M (102506049): beta-2-microglobulin [K08055]
  116664135: beta-2-microglobulin [K08055]
  PDIA3 (102509147): protein disulfide-isomerase A3 [K08056; EC 5.3.4.1]
  CALR (102514762): calreticulin [K08057]
  TAPBP (106729091): TAP binding protein (tapasin) [K08058]
  IFI30 (102513454): interferon, gamma-inducible protein 30 [K08059]
  CIITA (102511845): MHC class II transactivator isoform X2 [K08060; EC 2.7.11.1]
  RFX5 (102518041): regulatory factor X 5 [K08061]
  RFXANK (102505204): regulatory factor X-associated ankyrin-containing protein [K08062]
  RFXAP (102520757): regulatory factor X-associated protein [K08063]
  NFYA (102521354): nuclear transcription factor Y, alpha [K08064]
  NFYB (102518731): nuclear transcription Y subunit beta [K08065]
  NFYC (102520224): nuclear transcription factor Y, gamma [K08066]
  HSPA4 (102518177): heat shock 70 kDa protein 4 isoform X1 [K09489]
  HSPA5 (102515954): endoplasmic reticulum chaperone BiP [K09490; EC 5.6.1.10]
  102514844: T cell receptor alpha chain V region [K10784]
  HSPA2 (102524235): heat shock 70kDa protein 2 [K26598]
  TAPBPL (102504545): tapasin-related protein [K28445]

The pathway described above: Antigen processing and presentation - Camelus ferus (Wild Bactrian camel)
KEGG pathway cfr04612
Class: Organismal Systems > Immune system
